Nitrate reduction (assimilation) in Rhizobium metallidurans

Class: Nitrogen metabolism. Proteins placed by automatic annotation (unreviewed entries).

Other members. Genes: GGQ67_002990 (A0A7W6CUU3)
